A KEGG organism pathway
Organism: Geotalea uraniireducens (Prokaryotes > Bacteria > Thermodesulfobacteriota > Geotalea)
The steps and any description are KEGG's general ones. This genome's genes are matched to them by orthology.

[Reaction sequence 1]
(1) L-Aspartate => 4-Phospho-L-aspartate. ATP + L-Aspartate <=> ADP + 4-Phospho-L-aspartate (R00480, EC 2.7.2.4). Catalysed by aspartate kinase: Gura_2318.
(2) 4-Phospho-L-aspartate => L-Aspartate 4-semialdehyde. L-Aspartate 4-semialdehyde + Orthophosphate + NADP+ <=> 4-Phospho-L-aspartate + NADPH + H+ (R02291, EC 1.2.1.11). Catalysed by aspartate-semialdehyde dehydrogenase: Gura_1046, Gura_1047.
(3) L-Aspartate 4-semialdehyde => (2S,4S)-4-Hydroxy-2,3,4,5-tetrahydrodipicolinate. L-Aspartate 4-semialdehyde + Pyruvate <=> (2S,4S)-4-Hydroxy-2,3,4,5-tetrahydrodipicolinate + H2O (R10147, EC 4.3.3.7). Catalysed by 4-hydroxy-tetrahydrodipicolinate synthase: Gura_0234.
(4) (2S,4S)-4-Hydroxy-2,3,4,5-tetrahydrodipicolinate => 2,3,4,5-Tetrahydrodipicolinate. 2,3,4,5-Tetrahydrodipicolinate + NAD+ + H2O <=> (2S,4S)-4-Hydroxy-2,3,4,5-tetrahydrodipicolinate + NADH + H+ (R04198, EC 1.17.1.8). Catalysed by 4-hydroxy-tetrahydrodipicolinate reductase: Gura_0235. Alternatively: 2,3,4,5-Tetrahydrodipicolinate + NADP+ + H2O <=> (2S,4S)-4-Hydroxy-2,3,4,5-tetrahydrodipicolinate + NADPH + H+ (R04199, EC 1.17.1.8). Catalysed by 4-hydroxy-tetrahydrodipicolinate reductase: Gura_0235.
(5) 2,3,4,5-Tetrahydrodipicolinate <=> LL-2,6-Diaminoheptanedioate. LL-2,6-Diaminoheptanedioate + 2-Oxoglutarate <=> 2,3,4,5-Tetrahydrodipicolinate + L-Glutamate + H2O (R07613, EC 2.6.1.83). Catalysed by LL-diaminopimelate aminotransferase: Gura_0238.
(6) LL-2,6-Diaminoheptanedioate <=> meso-2,6-Diaminoheptanedioate (R02735, EC 5.1.1.7). Catalysed by diaminopimelate epimerase: Gura_3911.
(7) meso-2,6-Diaminoheptanedioate => L-Lysine. meso-2,6-Diaminoheptanedioate <=> L-Lysine + CO2 (R00451, EC 4.1.1.20). Catalysed by diaminopimelate decarboxylase: Gura_0233.

[Further reactions]
N-Succinyl-2-L-amino-6-oxoheptanedioate <=> N-Succinyl-LL-2,6-diaminoheptanedioate. N-Succinyl-LL-2,6-diaminoheptanedioate + 2-Oxoglutarate <=> N-Succinyl-2-L-amino-6-oxoheptanedioate + L-Glutamate (R04475, EC 2.6.1.17). Catalysed by acetylornithine/N-succinyldiaminopimelate aminotransferase: Gura_0226.
meso-2,6-Diaminoheptanedioate => UDP-N-acetylmuramoyl-L-alanyl-gamma-D-glutamyl-meso-2,6-diaminopimelate. ATP + UDP-N-acetylmuramoyl-L-alanyl-D-glutamate + meso-2,6-Diaminoheptanedioate <=> ADP + Orthophosphate + UDP-N-acetylmuramoyl-L-alanyl-gamma-D-glutamyl-meso-2,6-diaminopimelate (R02788, EC 6.3.2.13). Catalysed by UDP-N-acetylmuramoyl-L-alanyl-D-glutamate--2,6-diaminopimelate ligase: Gura_3979.
UDP-N-acetylmuramoyl-L-alanyl-gamma-D-glutamyl-meso-2,6-diaminopimelate => UDP-N-acetylmuramoyl-L-alanyl-D-glutamyl-6-carboxy-L-lysyl-D-alanyl-D-alanine. ATP + UDP-N-acetylmuramoyl-L-alanyl-gamma-D-glutamyl-meso-2,6-diaminopimelate + D-Alanyl-D-alanine <=> ADP + Orthophosphate + UDP-N-acetylmuramoyl-L-alanyl-D-glutamyl-6-carboxy-L-lysyl-D-alanyl-D-alanine (R04617, EC 6.3.2.10). Catalysed by UDP-N-acetylmuramoyl-tripeptide--D-alanyl-D-alanine ligase: Gura_3978.
L-Homoserine <=> L-Aspartate 4-semialdehyde. L-Homoserine + NAD+ <=> L-Aspartate 4-semialdehyde + NADH + H+ (R01773, EC 1.1.1.3). Catalysed by homoserine dehydrogenase: Gura_2178.
L-Homoserine <=> L-Aspartate 4-semialdehyde. L-Homoserine + NADP+ <=> L-Aspartate 4-semialdehyde + NADPH + H+ (R01775, EC 1.1.1.3). Catalysed by homoserine dehydrogenase: Gura_2178.

[Compounds on the reference map, across all species]
Acetyl-CoA; 2-Oxoglutarate; L-Lysine; L-Aspartate; L-Homoserine; 2-Oxoadipate; L-Aspartate 4-semialdehyde; N6-(L-1,3-Dicarboxypropyl)-L-lysine; LL-2,6-Diaminoheptanedioate; meso-2,6-Diaminoheptanedioate; L-2-Aminoadipate; (R)-2-Hydroxybutane-1,2,4-tricarboxylate; 4-Phospho-L-aspartate; L-2-Amino-6-oxoheptanedioate; 2,3,4,5-Tetrahydrodipicolinate; (Z)-But-1-ene-1,2,4-tricarboxylate; L-2-Aminoadipate 6-semialdehyde; N6-Acetyl-LL-2,6-diaminoheptanedioate; N-Succinyl-LL-2,6-diaminoheptanedioate; N-Succinyl-2-L-amino-6-oxoheptanedioate; UDP-N-acetylmuramoyl-L-alanyl-gamma-D-glutamyl-meso-2,6-diaminopimelate; UDP-N-acetylmuramoyl-L-alanyl-D-glutamyl-6-carboxy-L-lysyl-D-alanyl-D-alanine; alpha-Aminoadipoyl-S-acyl enzyme; N-Acetyl-L-2-amino-6-oxopimelate; L-2-Aminoadipate adenylate; Homoisocitrate; L-Pyrrolysine; LysW-gamma-L-alpha-aminoadipate; LysW-gamma-L-alpha-aminoadipyl 6-phosphate; LysW-gamma-L-alpha-aminoadipate 6-semialdehyde; LysW-gamma-L-lysine; (2S,4S)-4-Hydroxy-2,3,4,5-tetrahydrodipicolinate; (2R,3R)-3-Methylornithine; (2R,3R)-3-Methylornithinyl-N6-lysine; (2R,3R)-3-Methylglutamyl-5-semialdehyde-N6-lysine

Name of this pathway: Lysine biosynthesis - Geotalea uraniireducens
KEGG pathway gur00300
Class: Metabolism > Amino acid metabolism

[Modules complete in this genome]
Lysine biosynthesis, DAP aminotransferase pathway, aspartate => lysine (M00527)

[Related pathways]
Glycolysis / Gluconeogenesis; Citrate cycle (TCA cycle); Alanine, aspartate and glutamate metabolism; Glycine, serine and threonine metabolism; Lysine degradation; Peptidoglycan biosynthesis; Pyruvate metabolism
